Protein biosynthesis > aminoacyl-tRNA synthetase activities > phenylalanine-tRNA ligase heterodimer > subunit beta
Calamus simplicifolius, MapMan bin assignment (PLAZA 5.0)

Identifier: 17.2.16.2
Parent bin: Protein biosynthesis > aminoacyl-tRNA synthetase activities > phenylalanine-tRNA ligase heterodimer

Genes assigned to this bin (3):
- CALSI_Maker00012047
- CALSI_Maker00019889
- CALSI_Maker00038514
